Organism: Mus musculus (translated from human by orthology)
Evidence: text mining, prediction, high-throughput screens or automatic expansion of pathway diagrams; not curated as such by hand

Text-mined or predicted regulation:
- Gata2 (Endothelial transcription factor GATA-2) regulates transcription of [this gene product] [PAZAR, DoRothEA confidence D; PMID 21808000]
- Transcription factors without a cited paper, each regulates transcription of [this gene product]: Bach1 [ReMap, DoRothEA confidence D]; Ctcf [ENCODE-proximal, PAZAR, DoRothEA confidence D]; Egr1, Ets1, Fos, Foxa1, Hnf4a, Spi1 [PAZAR, DoRothEA confidence D]

Target: Cep85
Identifier: Q8BMK0
Protein name: Centrosomal protein of 85 kDa